ntng1a
Organism: Danio rerio

Ligands in cell-cell communication lists:
- lrrc4ca: listed by CellChatDB, ConnectomeDB2025; NGL signalling; cell-cell contact; KEGG: mmu04514; inferred from the human pair; PMID 14595443, 23986473, 25411505
- lrrc4cb: listed by CellChatDB; NGL signalling; cell-cell contact; KEGG: mmu04514